One subsystem of EMBL GEMs Gaetbulibacter saemankumensis DSM 17032, a genome-scale metabolic model of Gaetbulibacter saemankumensis DSM 17032: 4 reactions and 2 genes.
The model file names no subsystems; reactions are grouped by the subsystem or pathway that their identifiers have in BiGG, VMH, KEGG or MetaCyc, so a group may be only a fragment of its pathway.

1. Fatty acid biosynthesis (n-C20:0)
   3 H+ + Malonyl-[acyl-carrier protein] + 2 NADPH + Octadecanoyl-ACP (n-C18:0ACP) → Acyl carrier protein + CO2 + H2O + 2 NADP+ + Eicosanoyl-ACP (n-C20:0)  (cytosol)

2. B-ketoacyl synthetase (octadecanoate), EC 2.3.1.41
   Acetyl-CoA + 23 H+ + 8 Malonyl-CoA + 16 NADPH → 8 CO2 + 9 CoA + 7 H2O + 16 NADP+ + Octadecanoate (n-C18:0)  (cytosol)
   Genes: WP_027137964.1 and WP_027138454.1

3. B-ketoacyl synthetase (n-C18:1)
   Acetyl-CoA + 22 H+ + 8 Malonyl-CoA + 15 NADPH → 8 CO2 + 9 CoA + 7 H2O + 15 NADP+ + Octadecenoate (n-C18:1)  (cytosol)
   Genes: WP_027137964.1 and WP_027138454.1

4. B-ketoacyl synthetase (n-C16:1)
   Acetyl-CoA + 19 H+ + 7 Malonyl-CoA + 13 NADPH → 7 CO2 + 8 CoA + 6 H2O + Hexadecenoate (n-C16:1) + 13 NADP+  (cytosol)
   Genes: WP_027137964.1 and WP_027138454.1

Genes: WP_027137964.1, WP_027138454.1

Subsystem: Fatty acid synthesis